Prupe.5G125000 targets
Prunus persica, PlantRegMap

Method: promoter motif matches that lie in conserved elements or pass the FunTFBS conservation filter

Targets with a functional binding site (FunTFBS) (12):
Prupe.1G088500, Prupe.1G275100, Prupe.1G385600, Prupe.1G550500, Prupe.1G550600, Prupe.3G006100, Prupe.3G283200, Prupe.4G090300, Prupe.5G059600, Prupe.5G059700, Prupe.5G142600, Prupe.8G015900

Targets with a motif in a conserved element (70):
Prupe.1G025000, Prupe.1G101900, Prupe.1G129600, Prupe.1G187400, Prupe.1G225700, Prupe.1G240100, Prupe.1G243000, Prupe.1G247100, Prupe.1G248000, Prupe.1G295400, Prupe.1G367800, Prupe.1G390800, Prupe.1G421200, Prupe.1G450600, Prupe.1G516600, Prupe.1G555100, Prupe.2G008300, Prupe.2G008400, Prupe.2G197300, Prupe.2G211800, Prupe.2G231900, Prupe.2G232300, Prupe.2G248600, Prupe.2G251500, Prupe.2G286300,
Prupe.2G324400, Prupe.3G020900, Prupe.3G061600, Prupe.3G081100, Prupe.3G104800, Prupe.3G152800, Prupe.3G253200, Prupe.3G258200, Prupe.3G301500, Prupe.3G305600, Prupe.3G313600, Prupe.4G001300, Prupe.4G043500, Prupe.4G094900, Prupe.4G120100, Prupe.4G276200, Prupe.5G002600, Prupe.5G015300, Prupe.5G016600, Prupe.5G067600, Prupe.5G118300, Prupe.5G121500, Prupe.5G121600, Prupe.5G138600, Prupe.5G192400,
Prupe.6G001400, Prupe.6G089900, Prupe.6G097100, Prupe.6G200700, Prupe.7G079600, Prupe.7G100200, Prupe.7G124200, Prupe.7G162600, Prupe.7G178200, Prupe.7G193100, Prupe.7G193200, Prupe.8G014800, Prupe.8G033900, Prupe.8G057300, Prupe.8G079900, Prupe.8G082100, Prupe.8G163100, Prupe.8G206700, Prupe.8G225400, Prupe.8G225500
